Purine nucleoside salvage in Nothobranchius furzeri

Class: Purine metabolism. Proteins placed by automatic annotation (unreviewed entries).

Member: purine-nucleoside phosphorylase (EC 2.4.2.1). Genes: pnp4a (A0A1A8A5V7), PNP (A0A8C6LJY5)
  guanosine + phosphate = alpha-D-ribose 1-phosphate + guanine [RHEA:13233]
  inosine + phosphate = alpha-D-ribose 1-phosphate + hypoxanthine [RHEA:27646]
  2'-deoxyguanosine + phosphate = 2-deoxy-alpha-D-ribose 1-phosphate + guanine [RHEA:27738]
  2'-deoxyinosine + phosphate = 2-deoxy-alpha-D-ribose 1-phosphate + hypoxanthine [RHEA:27750]
Member: purine-nucleoside phosphorylase (EC 2.4.2.1). Genes: pnp6 (A0A8C6P6M1)
  guanosine + phosphate = alpha-D-ribose 1-phosphate + guanine [RHEA:13233]
  inosine + phosphate = alpha-D-ribose 1-phosphate + hypoxanthine [RHEA:27646]
  2'-deoxyinosine + phosphate = 2-deoxy-alpha-D-ribose 1-phosphate + hypoxanthine [RHEA:27750]
  2'-deoxyguanosine + phosphate = 2-deoxy-alpha-D-ribose 1-phosphate + guanine [RHEA:27738]
Member: purine-nucleoside phosphorylase (EC 2.4.2.1). Genes: MTAP (A0A8C6KHD7)
  a purine D-ribonucleoside + phosphate = a purine nucleobase + alpha-D-ribose 1-phosphate [RHEA:19805]
Member: purine-nucleoside phosphorylase (EC 2.4.2.1). Genes: PNP (G3LZY0)
  inosine + phosphate = alpha-D-ribose 1-phosphate + hypoxanthine [RHEA:27646]
  guanosine + phosphate = alpha-D-ribose 1-phosphate + guanine [RHEA:13233]
  2'-deoxyguanosine + phosphate = 2-deoxy-alpha-D-ribose 1-phosphate + guanine [RHEA:27738]
  2'-deoxyinosine + phosphate = 2-deoxy-alpha-D-ribose 1-phosphate + hypoxanthine [RHEA:27750]
Member: purine-nucleoside phosphorylase (EC 2.4.2.1). Genes: pnp4b (A0A1A8B5L3), PNP (A0A8C6PJ26)
  inosine + phosphate = alpha-D-ribose 1-phosphate + hypoxanthine [RHEA:27646]
  guanosine + phosphate = alpha-D-ribose 1-phosphate + guanine [RHEA:13233]
  2'-deoxyinosine + phosphate = 2-deoxy-alpha-D-ribose 1-phosphate + hypoxanthine [RHEA:27750]
  2'-deoxyguanosine + phosphate = 2-deoxy-alpha-D-ribose 1-phosphate + guanine [RHEA:27738]
